N(7)-methylguanine-tRNA biosynthesis in Amanita thiersii Skay4041

Class: tRNA modification. Proteins placed by automatic annotation (unreviewed entries).

Member: tRNA (guanine(46)-N(7))-methyltransferase (EC 2.1.1.33). Genes: TRM8 (AMATHDRAFT_47630, A0A2A9NSR7)
  guanosine(46) in tRNA + S-adenosyl-L-methionine = N(7)-methylguanosine(46) in tRNA + S-adenosyl-L-homocysteine [RHEA:42708]
Other members. Genes: AMATHDRAFT_2753 (A0A2A9NRA2)
